Sesquiterpenoid and triterpenoid biosynthesis - Streptomyces graminofaciens
KEGG pathway sgrf00909
Organism: Streptomyces graminofaciens (Prokaryotes > Bacteria > Actinomycetota > Streptomyces)
Derived from the reference map by orthology, which does not show that the pathway is active here.
Class: Metabolism > Metabolism of terpenoids and polyketides

Reactions
- Squalene <=> Diploptene (R07322, EC 5.4.99.17). Catalysed by squalene-hopene/tetraprenyl-beta-curcumene cyclase: SGFS_026660.
- Squalene => Diplopterol. Squalene + H2O <=> Diplopterol (R07323, EC 4.2.1.129). Catalysed by squalene-hopene/tetraprenyl-beta-curcumene cyclase: SGFS_026660.
- trans,trans-Farnesyl diphosphate => (1E,4S,5E,7R)-Germacra-1(10),5-dien-11-ol. trans,trans-Farnesyl diphosphate + H2O <=> (1E,4S,5E,7R)-Germacra-1(10),5-dien-11-ol + Diphosphate (R07647, EC 4.2.3.22). Catalysed by germacradienol/geosmin synthase: SGFS_033720.
- (1E,4S,5E,7R)-Germacra-1(10),5-dien-11-ol => Geosmin. (1E,4S,5E,7R)-Germacra-1(10),5-dien-11-ol + H2O <=> Geosmin + Acetone (R09487, EC 4.1.99.16). Catalysed by germacradienol/geosmin synthase: SGFS_033720.
- trans,trans-Farnesyl diphosphate => (-)-Germacrene D. trans,trans-Farnesyl diphosphate <=> (-)-Germacrene D + Diphosphate (R07648, EC 4.2.3.75). Catalysed by germacradienol/geosmin synthase: SGFS_033720.
- trans,trans-Farnesyl diphosphate => (+)-beta-Caryophyllene. trans,trans-Farnesyl diphosphate <=> (+)-beta-Caryophyllene + Diphosphate (R09889, EC 4.2.3.89). Catalysed by (+)-beta-caryophyllene/(+)-caryolan-1-ol synthase: SGFS_066400.
- (+)-beta-Caryophyllene => (+)-Caryolan-1-ol. (+)-beta-Caryophyllene + H2O <=> (+)-Caryolan-1-ol (R09835, EC 4.2.1.138). Catalysed by (+)-beta-caryophyllene/(+)-caryolan-1-ol synthase: SGFS_066400.
